Protein lipoylation via exogenous pathway in Botryotinia calthae

Class: Protein modification. Proteins placed by automatic annotation (unreviewed entries).

Other members. Genes: BOTCAL_0047g00390 (A0A4Y8DDZ8)
